Pentose and glucuronate interconversion in Runella aurantiaca

Class: Carbohydrate metabolism. Proteins placed by automatic annotation (unreviewed entries).

Member: glucuronate isomerase (EC 5.3.1.12). Genes: uxaC (DVG78_26525, A0A369I5W5)
  D-glucuronate = D-fructuronate [RHEA:13049]
  aldehydo-D-galacturonate = keto-D-tagaturonate [RHEA:27702]
Member: mannonate dehydratase (EC 4.2.1.8). Genes: uxuA (DVG78_22330, A0A369I256), uxuA (DVG78_10030, A0A369I8S1), DVG78_15300 (A0A369ICL1)
  D-mannonate = 2-dehydro-3-deoxy-D-gluconate + H2O [RHEA:20097]
